XMP biosynthesis via salvage pathway in Filibacter tadaridae

Class: Purine metabolism. Proteins placed by automatic annotation (unreviewed entries).

Sub-pathway: XMP from xanthine
Step 1 of 1: xanthine phosphoribosyltransferase (EC 2.4.2.22). Genes: xpt (FILTAD_02078, A0A3P5XEU0)
  XMP + diphosphate = xanthine + 5-phospho-alpha-D-ribose 1-diphosphate [RHEA:10800]
